MapMan bin: Protein biosynthesis > organelle machinery > mitochondrial ribosome > large ribosomal subunit proteome > component mtRPL27
Species: Dioscorea dumetorum
Database: MapMan bin assignment (PLAZA 5.0)
Identifier: 17.7.1.1.24
Parent bin: Protein biosynthesis > organelle machinery > mitochondrial ribosome > large ribosomal subunit proteome

Genes assigned to this bin (1):
- DDU256G0571
